1217713.3 (emmamglass/ProbioticsAndWomensHealth): Valine, leucine and isoleucine degradation
Organism: Acinetobacter proteolyticus
19 reactions and 40 genes.
The model file names no subsystems; reactions are grouped by the subsystem or pathway that their identifiers have in BiGG, VMH, KEGG or MetaCyc, so a group may be only a fragment of its pathway.
The model names genes by KEGG entries, such as fre:Franean1_4497. These are probably homologs, not this organism's own genes.

1. Isovaleryl-Coa Dehydrogenase (rxn27956_c), EC 1.3.8.4, 1.3.99.10, 1.3.99.3
   Isovaleryl-CoA + FAD ⇌ Dimethylacryloyl-CoA + FADH2  (cytosol)
   Genes: fre:Franean1_4497 or ads:FPL17_17070 or ahl:AHTJS_07470 or swi:Swit_1836 or ads:FPL17_02430 or ads:FPL17_04005 or pbf:CFX0092_A0395 or ads:FPL17_14290 or ret:RHE_CH00557 or bme:BMEII0495

2. Enoyl-Coa Hydratase, 3-Hydroxyisovaleryl-Coa Forming (rxn35541_c), EC 4.2.1.17
   H2O + Dimethylacryloyl-CoA ⇌ 3-Hydroxyisovaleryl-CoA  (cytosol)
   Genes: aug:URS_0486 or dex:HWD60_13890 or ads:FPL17_13720 or pspg:AK823_06965 or abn:AB57_1524 or lfa:LFA_0934 or ads:FPL17_12680 or ads:FPL17_09735

3. Beta-Methylcrotonyl-Coa Carboxylase (rxn27997_c), EC 6.4.1.4
   ATP + H2CO3 + Dimethylacryloyl-CoA → 3-Methylglutaconyl-CoA + ADP + Phosphate + H+  (cytosol)
   Genes: ads:FPL17_02425 or ads:FPL17_02415

4. Methylglutaconyl-Coa Hydratase (rxn32471_c), EC 4.2.1.18
   HMG-CoA ⇌ H2O + 3-Methylglutaconyl-CoA  (cytosol)
   Genes: ads:FPL17_02420

5. (2S,3S)-3-hydroxy-2-methylbutanoyl-CoA:NAD+ oxidoreductase (rxn35545_c), EC 1.1.1.178, 1.1.1.35
   2-methyl-3-hydroxy-butyryl-CoA + NAD ⇌ 2-Methylacetoacetyl-CoA + NADH + H+  (cytosol)
   Genes: aug:URS_0486 or gpb:HDN1F_11030 or ads:FPL17_12680

6. Acetyl-Coa C-Acyltransferase (rxn33120_c), EC 2.3.1.16, 2.3.1.9
   CoA + 2-Methylacetoacetyl-CoA ⇌ Acetyl-CoA + Propionyl-CoA  (cytosol)
   Genes: ads:FPL17_12685 or ads:FPL17_09070 or ads:FPL17_05945

7. Propionyl-Coa Carboxylase (rxn20619_c), EC 6.4.1.3
   ATP + Propionyl-CoA + H2CO3 → D-methylmalonyl-CoA + ADP + Phosphate + H+  (cytosol)
   Genes: cvt:B843_02945 or abal:ABLAC_21050

8. Methylmalonate-Semialdehyde Dehydrogenase (Acylating) (rxn35548_c), EC 1.2.1.27
   NAD + CoA + (2S)-2-methyl-3-oxopropanoate ⇌ NADH + CO2 + Propionyl-CoA  (cytosol)
   Genes: ads:FPL17_06475 or ads:FPL17_13740 or acal:BUM88_10180

9. (S)-3-Hydroxyisobutyryl-CoA hydro-lyase (rxn02949_c), EC 4.2.1.17
   Methacrylyl-CoA + H2O ⇌ (S)-3-Hydroxyisobutyryl-CoA  (cytosol)
   Genes: aug:URS_0486 or dex:HWD60_13890 or ads:FPL17_13720 or pspg:AK823_06965 or abn:AB57_1524 or lfa:LFA_0934 or ads:FPL17_12680 or ads:FPL17_09735

10. 3-Hydroxy-2-methylpropanoate:NAD+ oxidoreductase (rxn35544_c), EC 1.1.1.31, 1.1.1.35
   (2R)-3-hydroxy-2-methylpropanoate + NAD ⇌ (2S)-2-methyl-3-oxopropanoate + NADH + H+  (cytosol)
   Genes: aug:URS_0486 or agg:C1N71_08175 or ads:FPL17_05620 or ads:FPL17_11295 or ads:FPL17_12680 or ads:FPL17_13735

11. Unsaturated Acyl-Coa Hydratase (rxn37861_c), EC 4.2.1.17
   2-methyl-3-hydroxy-butyryl-CoA ⇌ Tiglyl-CoA + H2O  (cytosol)
   Genes: aug:URS_0486 or dex:HWD60_13890 or ads:FPL17_13720 or pspg:AK823_06965 or abn:AB57_1524 or lfa:LFA_0934 or ads:FPL17_12680 or ads:FPL17_09735

12. (S)-Methylmalonate semialdehyde:NAD+ oxidoreductase (rxn32720_c), EC 1.2.1.3
   3-Oxo-2-methylpropanoate + H2O + NAD ⇌ Methylmalonate + NADH + 2 H+  (cytosol)
   Genes: bme:BMEII0141 or bxe:Bxe_A0172

13. Valine Transaminase (rxn38055_c), EC 2.6.1.42, 2.6.1.6
   L-Valine + 2-Oxoglutarate ⇌ L-Glutamate + 3-Methyl-2-oxobutanoate  (cytosol)
   Genes: ads:FPL17_17590

14. Isoleucine Transaminase (rxn38053_c), EC 2.6.1.42
   L-Isoleucine + 2-Oxoglutarate ⇌ 3MOP + L-Glutamate  (cytosol)
   Genes: ads:FPL17_17590

15. BRANCHED-CHAINAMINOTRANSFERLEU-RXN (rxn38054_c), EC 2.6.1.42, 2.6.1.6, 2.6.1.67
   L-Leucine + 2-Oxoglutarate ⇌ 4MOP + L-Glutamate  (cytosol)
   Genes: ads:FPL17_17590

16. L-leucine:NAD+ oxidoreductase(deaminating) (rxn00804_c), EC 1.4.1.9
   L-Leucine + H2O + NAD ⇌ 4MOP + NADH + NH3 + H+  (cytosol)
   Genes: ase:ACPL_4325

17. L-Valine:NAD+ oxidoreductase(deaminating) (rxn01045_c), EC 1.4.1.-, 1.4.1.23, 1.4.1.9
   H2O + NAD + L-Valine ⇌ NADH + NH3 + H+ + 3-Methyl-2-oxobutanoate  (cytosol)
   Genes: ase:ACPL_4325

18. (R)-Methylmalonyl-Coa Coa-Carbonylmutase (rxn20202_c), EC 5.4.99.2
   L-methylmalonyl-CoA ⇌ Succinyl-CoA  (cytosol)
   Genes: lis:LIL_20263

19. L-Alanine:3-oxopropanoate aminotransferase (rxn02925_c), EC 2.6.1.18
   L-Alanine + 3-Oxo-2-methylpropanoate ⇌ L-3-Amino-isobutyrate + Pyruvate  (cytosol)
   Genes: ads:FPL17_02470

Genes: fre:Franean1_4497, ads:FPL17_17070, ahl:AHTJS_07470, swi:Swit_1836, ads:FPL17_02430, ads:FPL17_04005, pbf:CFX0092_A0395, ads:FPL17_14290, ret:RHE_CH00557, bme:BMEII0495, aug:URS_0486, gpb:HDN1F_11030, ads:FPL17_12680, dex:HWD60_13890, ads:FPL17_13720, pspg:AK823_06965, abn:AB57_1524, lfa:LFA_0934, ads:FPL17_09735, agg:C1N71_08175, ads:FPL17_05620, ads:FPL17_11295, ads:FPL17_13735, ads:FPL17_12685, ads:FPL17_09070, ads:FPL17_05945, cvt:B843_02945, abal:ABLAC_21050, bme:BMEII0141, bxe:Bxe_A0172, ads:FPL17_06475, ads:FPL17_13740, acal:BUM88_10180, ads:FPL17_02425, ads:FPL17_02415, ads:FPL17_17590, lis:LIL_20263, ads:FPL17_02470, ads:FPL17_02420, ase:ACPL_4325